MapMan bin: Photosynthesis > photophosphorylation > photosystem II > photosynthetic acclimation > non-photochemical quenching (NPQ) > qE/qZ-type quenching > regulatory protein (YCF10)
Species: Triticum aestivum
Database: MapMan bin assignment (PLAZA 5.0)
Identifier: 1.1.1.5.3.1.6
Parent bin: Photosynthesis > photophosphorylation > photosystem II > photosynthetic acclimation > non-photochemical quenching (NPQ) > qE/qZ-type quenching

Genes assigned to this bin (1):
- TraesCS3B03G0739700
